Pathway: beta-Lactam resistance - Thalassospira tepidiphila
KEGG pathway ttb01501
Organism: Thalassospira tepidiphila (Prokaryotes > Bacteria > Alphaproteobacteria > Thalassospira)
Genes are placed on KEGG's reference pathway by orthology. The organism may not use every step.
Only part of this genome's gene assignments is listed here.
Class: Human Diseases > Drug resistance: antimicrobial

Interactions and regulation (reference wiring, genes placed by orthology)
- Key: -> activation, -| inhibition, => induced expression, =| repressed expression, --- binding, -+- dissociation, ..> indirect effect, -/- lost interaction, ... state change.
- beta-Lactam antibiotics -| MACH01_25400 [mrdA]; MACH01_28770 [ftsI]; the complex of MACH01_02810 [acrB] + MACH01_10180 [acrA] + MACH01_18300 [tolC]

Genes
- MACH01_10180: secretion protein HlyD [K03585]
- MACH01_28770: peptidoglycan glycosyltransferase [K03587; EC 3.4.16.4]
- MACH01_25400: peptidoglycan glycosyltransferase [K05515; EC 3.4.16.4]
- MACH01_18300: type I secretion protein TolC [K12340]
- MACH01_02810: multidrug transporter AcrB [K18138]
